Fatty acid degradation - Anoxybacter fermentans
KEGG pathway aft00071
Organism: Anoxybacter fermentans (Prokaryotes > Bacteria > Clostridia > Anoxybacter)
Derived from the reference map by orthology, which does not show that the pathway is active here.
Only part of this genome's gene assignments is listed here.
Class: Metabolism > Lipid metabolism

## Reactions
- Hexadecanoic acid <=> Palmitoyl-CoA. ATP + Hexadecanoic acid + CoA <=> AMP + Palmitoyl-CoA + Diphosphate (R01280, EC 6.2.1.3). Catalysed by long-chain-fatty-acid---CoA ligase: BBF96_00915.
- Primary alcohol <=> Aldehyde. Primary alcohol + NAD+ <=> Aldehyde + NADH + H+ (R00623, EC 1.1.1.1). Catalysed by alcohol dehydrogenase: BBF96_12560.

## Modules complete in this genome
- beta-Oxidation, acyl-CoA synthesis (M00086)
